Solute transport > carrier-mediated transport > APC superfamily > AAAP family > auxin transporter (AUX/LAX)
Lupinus albus, MapMan bin assignment (PLAZA 5.0)

Identifier: 24.2.3.4.5
Parent bin: Solute transport > carrier-mediated transport > APC superfamily > AAAP family

Genes assigned to this bin (10):
- Lalb_Chr08g0241561
- Lalb_Chr03g0043091
- Lalb_Chr07g0193481
- Lalb_Chr01g0001731
- Lalb_Chr23g0270891
- Lalb_Chr10g0105091
- Lalb_Chr01g0022951
- Lalb_Chr03g0025041
- Lalb_Chr04g0250651
- Lalb_Chr17g0346701
